1,6-anhydro-N-acetylmuramate degradation in Rhizobium album

Class: Amino-sugar metabolism. Proteins placed by automatic annotation (unreviewed entries).

Member: anhydro-N-acetylmuramic acid kinase (EC 2.7.1.170). Genes: anmK (DEM27_09080, A0A2U2DUB9)
  1,6-anhydro-N-acetyl-beta-muramate + ATP + H2O = N-acetyl-D-muramate 6-phosphate + ADP + H(+) [RHEA:24952]
